L-leucine biosynthesis in Halobacillus halophilus DSM 2266

Class: Amino-acid biosynthesis. Proteins placed by automatic annotation (unreviewed entries).

Sub-pathway: L-leucine from 3-methyl-2-oxobutanoate
Step 1 of 4: 2-isopropylmalate synthase (EC 2.3.3.13). Genes: leuA (HBHAL_2573, I0JL99)
  3-methyl-2-oxobutanoate + acetyl-CoA + H2O = (2S)-2-isopropylmalate + CoA + H(+) [RHEA:21524]
Step 2 of 4: 3-isopropylmalate dehydratase (EC 4.2.1.33). Genes: leuC (HBHAL_2575, I0JLA1), leuD (HBHAL_2576, I0JLA2)
  (2R,3S)-3-isopropylmalate = (2S)-2-isopropylmalate [RHEA:32287]
Step 3 of 4: 3-isopropylmalate dehydrogenase (EC 1.1.1.85). Genes: leuB (HBHAL_2574, I0JLA0)
  (2R,3S)-3-isopropylmalate + NAD(+) = 4-methyl-2-oxopentanoate + CO2 + NADH [RHEA:32271]
Step 4 of 4: branched-chain-amino-acid transaminase (EC 2.6.1.42). Genes: ilvE (HBHAL_2569, I0JL95)
  L-leucine + 2-oxoglutarate = 4-methyl-2-oxopentanoate + L-glutamate [RHEA:18321]
  L-valine + 2-oxoglutarate = 3-methyl-2-oxobutanoate + L-glutamate [RHEA:24813]
  L-isoleucine + 2-oxoglutarate = (S)-3-methyl-2-oxopentanoate + L-glutamate [RHEA:24801]
Step 4 of 4: branched-chain-amino-acid transaminase (EC 2.6.1.42). Genes: HBHAL_5020 (I0JT83)
  L-isoleucine + 2-oxoglutarate = (S)-3-methyl-2-oxopentanoate + L-glutamate [RHEA:24801]
  L-valine + 2-oxoglutarate = 3-methyl-2-oxobutanoate + L-glutamate [RHEA:24813]
  L-leucine + 2-oxoglutarate = 4-methyl-2-oxopentanoate + L-glutamate [RHEA:18321]
Step 4 of 4: branched-chain-amino-acid transaminase (EC 2.6.1.42). Genes: ilvE (HBHAL_1811, I0JJ57)
  L-valine + 2-oxoglutarate = 3-methyl-2-oxobutanoate + L-glutamate [RHEA:24813]
  L-leucine + 2-oxoglutarate = 4-methyl-2-oxopentanoate + L-glutamate [RHEA:18321]
  L-isoleucine + 2-oxoglutarate = (S)-3-methyl-2-oxopentanoate + L-glutamate [RHEA:24801]
